CHRNG: predicted functional interactions
Reactome functional interaction network. Organism: Homo sapiens.

- CHRNG has a predicted functional interaction (classifier score) with CHRNA1 (0.97), CHRNA5 (0.91), CHRNA6 (0.89), CHRNB1 (0.90), CHRND (0.93), CHRNE (0.91).